Gene list: BETALAIN_BIOSYNTHESIS
Species: Gossypium arboreum
Database: PlantGSEA
Description: ko00965 Betalain biosynthesis

Genes (2):
Cotton_A_17597, Cotton_A_17598
